Polypeptide chain elongation in Limoniibacter endophyticus

Class: Protein biosynthesis. Proteins placed by automatic annotation (unreviewed entries).

Other members. Genes: efp (GCM10010136_27820, A0A8J3DS26)
